5-phospho-alpha-D-ribose 1-diphosphate biosynthesis in Natronorubrum thiooxidans

Class: Metabolic intermediate biosynthesis. Proteins placed by automatic annotation (unreviewed entries).

Sub-pathway: 5-phospho-alpha-D-ribose 1-diphosphate from D-ribose 5-phosphate (route I)
Step 1 of 1: ribose-phosphate diphosphokinase (EC 2.7.6.1). Genes: prs (SAMN05421752_11126, A0A1N7GCF0)
  D-ribose 5-phosphate + ATP = 5-phospho-alpha-D-ribose 1-diphosphate + AMP + H(+) [RHEA:15609]
